Organism: Brassica oleracea
Source: MapMan bin assignment (PLAZA 5.0)

Genes assigned to this bin (3):
- BolC4t28272H
- BolC3t15040H
- BolC4t22371H

MapMan bin: Protein modification > targeting peptide maturation > endomembrane system > SPC endoplasmic signal peptidase complex > component SPCs2
Identifier: 18.11.1.1.3
Parent bin: Protein modification > targeting peptide maturation > endomembrane system > SPC endoplasmic signal peptidase complex
